Clusters of the STRING functional association network
Organism: Rosa chinensis

B-Box-type zinc finger: A0A2P6PZ03, A0A2P6QBG7, A0A2P6QUB7, A0A2P6RLZ4, A0A2P6S2E6
Mixed, incl. NAC domain-containing protein SOG1-like, and Proline-rich domain in spliceosome associated proteins: A0A2P6Q9N9, A0A2P6QMG9, A0A2P6R1W6, A0A2P6S014, A0A2P6S395
Mostly uncharacterized, incl. Domain of unknown function DUF4050, and Protein of unknown function DUF2045: A0A2P6P4R1, A0A2P6P5A6, A0A2P6PDA3, A0A2P6PEL7, A0A2P6PEN7, A0A2P6PFE0, A0A2P6PMQ8, A0A2P6PNR1, A0A2P6PNV9, A0A2P6PP55, A0A2P6PP77, A0A2P6PP97, A0A2P6PV18, A0A2P6PVC2, A0A2P6PYM4, A0A2P6PYV1, A0A2P6Q156, A0A2P6Q296, A0A2P6Q2U1, A0A2P6QC57, A0A2P6QCT1, A0A2P6QD23, A0A2P6QE40, A0A2P6QFH9, A0A2P6QK63, A0A2P6R5V0, A0A2P6RAD0, A0A2P6RB05, A0A2P6RBG7, A0A2P6RCP5, A0A2P6RD11, A0A2P6RED7, A0A2P6RHA3, A0A2P6RHJ9, A0A2P6RNW5, A0A2P6RP94, A0A2P6RW64, A0A2P6RY86, A0A2P6S132, A0A2P6S2D4, A0A2P6S3U7, A0A2P6SBZ3, A0A2P6SID5, A0A2P6SJ80, A0A2P6SJ88, A0A2P6SQ76
Mostly uncharacterized, incl. Domain of unknown function DUF4050, and Phosphoglycerate dehydrogenase activity: A0A2P6P5A6, A0A2P6PEL7, A0A2P6PEN7, A0A2P6PFE0, A0A2P6PMQ8, A0A2P6PNR1, A0A2P6PNV9, A0A2P6PP55, A0A2P6PP77, A0A2P6PP97, A0A2P6PV18, A0A2P6PYM4, A0A2P6Q2U1, A0A2P6QC57, A0A2P6QCT1, A0A2P6QD23, A0A2P6QFH9, A0A2P6QK63, A0A2P6R5V0, A0A2P6RB05, A0A2P6RBG7, A0A2P6RD11, A0A2P6RED7, A0A2P6RHJ9, A0A2P6RNW5, A0A2P6RW64, A0A2P6S132, A0A2P6S2D4, A0A2P6S3U7, A0A2P6SBZ3, A0A2P6SID5, A0A2P6SJ80, A0A2P6SJ88, A0A2P6SQ76
Mostly uncharacterized, incl. Transcription factor RADIALIS-like, and Protein SPIRAL1-like: A0A2P6P5A6, A0A2P6PEL7, A0A2P6PNR1, A0A2P6PP77, A0A2P6PP97, A0A2P6QC57, A0A2P6QCT1, A0A2P6QD23, A0A2P6QK63, A0A2P6R5V0, A0A2P6RBG7, A0A2P6RED7, A0A2P6RNW5, A0A2P6S2D4, A0A2P6S3U7, A0A2P6SID5, A0A2P6SJ80, A0A2P6SQ76
Mixed, incl. Transcription factor RADIALIS-like, and Protein SPIRAL1-like: A0A2P6P5A6, A0A2P6PEL7, A0A2P6PNR1, A0A2P6PP77, A0A2P6PP97, A0A2P6QK63, A0A2P6R5V0, A0A2P6RBG7, A0A2P6RED7, A0A2P6RNW5, A0A2P6S3U7, A0A2P6SID5, A0A2P6SQ76
Mixed, incl. Transcription factor RADIALIS-like, and CLU domain containing protein: A0A2P6PP77, A0A2P6PP97, A0A2P6QK63, A0A2P6RED7, A0A2P6RNW5, A0A2P6SID5
Mixed, incl. Protein SPIRAL1-like, and Zinc finger C-x8-C-x5-C-x3-H type (and similar): A0A2P6P5A6, A0A2P6PEL7, A0A2P6PNR1, A0A2P6S3U7, A0A2P6SQ76
Mixed, incl. Protein FAM32A, and SDE2-like, C-terminal domain: A0A2P6P3B7, A0A2P6PLU4, A0A2P6Q1P9, A0A2P6Q5U1, A0A2P6QDR7, A0A2P6QLX2, A0A2P6QV77, A0A2P6RF12, A0A2P6RQ79, A0A2P6RZP2, A0A2P6SEK6, A0A2P6SIC4
Mixed, incl. Domain of unknown function DUF4050, and Phosphoglycerate dehydrogenase activity: A0A2P6PMQ8, A0A2P6PNV9, A0A2P6PP55, A0A2P6PV18, A0A2P6PYM4, A0A2P6Q2U1, A0A2P6QFH9, A0A2P6RB05, A0A2P6RHJ9, A0A2P6RW64, A0A2P6S132, A0A2P6SJ88
Mixed, incl. Negative regulation of fatty acid oxidation, and Domain of unknown function DUF4050: A0A2P6PMQ8, A0A2P6Q2U1, A0A2P6QFH9, A0A2P6RHJ9, A0A2P6RW64
Mixed, incl. Protein FAM32A, and Nucleolar chromatin: A0A2P6P3B7, A0A2P6PLU4, A0A2P6Q1P9, A0A2P6QLX2, A0A2P6QV77, A0A2P6RZP2, A0A2P6SEK6
Mixed, incl. Protein of unknown function DUF2045, and Protein phosphatase 1 binding: A0A2P6P4R1, A0A2P6PDA3, A0A2P6PVC2, A0A2P6PYV1, A0A2P6Q156, A0A2P6Q296, A0A2P6QE40, A0A2P6RAD0, A0A2P6RCP5, A0A2P6RHA3, A0A2P6RP94, A0A2P6RY86
Mixed, incl. Ubiquitin-2 like Rad60 SUMO-like, and Protein of unknown function DUF3537: A0A2P6P4R1, A0A2P6PDA3, A0A2P6PYV1, A0A2P6Q296, A0A2P6RCP5, A0A2P6RHA3
Mostly uncharacterized, incl. Triphosphatase activity, and Viral genome replication: A0A2P6P332, A0A2P6P986, A0A2P6PBH1, A0A2P6PCL4, A0A2P6PEV2, A0A2P6PGL3, A0A2P6PJJ3, A0A2P6PJJ6, A0A2P6PNN7, A0A2P6PNU4, A0A2P6PQ19, A0A2P6PQB6, A0A2P6PQR3, A0A2P6Q609, A0A2P6QBQ1, A0A2P6QDT4, A0A2P6QKK4, A0A2P6QNL0, A0A2P6QTK1, A0A2P6R1F1, A0A2P6R4B7, A0A2P6R4K1, A0A2P6R564, A0A2P6R9D0, A0A2P6RCW1, A0A2P6RGG1, A0A2P6RHG9, A0A2P6RI24, A0A2P6RIL0, A0A2P6RIL6, A0A2P6RUX5, A0A2P6RVU2, A0A2P6RWB4, A0A2P6S2D7, A0A2P6S3P5, A0A2P6S5R5, A0A2P6S8K4, A0A2P6SKY4, A0A2P6SLU8, A0A2P6SQ47
Mostly uncharacterized, incl. Transcription regulator Fhl1/FHA1, and Protein of unknown function DUF1118: A0A2P6P332, A0A2P6PEV2, A0A2P6PJJ6, A0A2P6PNN7, A0A2P6PNU4, A0A2P6PQB6, A0A2P6PQR3, A0A2P6Q609, A0A2P6QDT4, A0A2P6R4B7, A0A2P6R9D0, A0A2P6RHG9, A0A2P6RUX5, A0A2P6RWB4, A0A2P6S2D7, A0A2P6S3P5, A0A2P6S5R5, A0A2P6S8K4, A0A2P6SKY4, A0A2P6SLU8, A0A2P6SQ47
Mixed, incl. Transcription regulator Fhl1/FHA1, and Phosphatidylserine metabolic process: A0A2P6PEV2, A0A2P6PNN7, A0A2P6PNU4, A0A2P6PQB6, A0A2P6PQR3, A0A2P6Q609, A0A2P6QDT4, A0A2P6R4B7, A0A2P6R9D0, A0A2P6RUX5, A0A2P6S8K4, A0A2P6SKY4
Mixed, incl. Phosphatidylserine metabolic process, and G-box-binding factor-like: A0A2P6PEV2, A0A2P6PNU4, A0A2P6PQB6, A0A2P6R9D0, A0A2P6RUX5
Mixed, incl. Transcription regulator Fhl1/FHA1, and The RING-variant domain is a C4HC3 zinc-finger like motif found in a number of cellular and viral proteins. Some of these proteins have been shown both in vivo and in vitro to have ubiquitin E3 ligase activity.: A0A2P6PNN7, A0A2P6PQR3, A0A2P6R4B7, A0A2P6S8K4, A0A2P6SKY4
Mixed, incl. Response to nickel cation, and Glutathione synthase, N-terminal, eukaryotic: A0A2P6PJJ6, A0A2P6RHG9, A0A2P6RWB4, A0A2P6S2D7, A0A2P6S5R5, A0A2P6SLU8, A0A2P6SQ47
Mixed, incl. Triphosphatase activity, and Viral genome replication: A0A2P6P986, A0A2P6PBH1, A0A2P6PCL4, A0A2P6PGL3, A0A2P6PJJ3, A0A2P6PQ19, A0A2P6QBQ1, A0A2P6QKK4, A0A2P6QNL0, A0A2P6R1F1, A0A2P6R4K1, A0A2P6R564, A0A2P6RCW1, A0A2P6RGG1, A0A2P6RIL0, A0A2P6RIL6, A0A2P6RVU2
Mixed, incl. Triphosphatase activity, and Chloroquine-resistance transporter-like: A0A2P6P986, A0A2P6PCL4, A0A2P6PGL3, A0A2P6PQ19, A0A2P6QKK4, A0A2P6QNL0, A0A2P6R564, A0A2P6RCW1, A0A2P6RIL0, A0A2P6RIL6
Mixed, incl. Chloroquine-resistance transporter-like, and Reversibly glycosylated polypeptide: A0A2P6PGL3, A0A2P6PQ19, A0A2P6R564, A0A2P6RCW1, A0A2P6RIL6
Ion transport protein, and Regulation of anion channel activity: A0A2P6P1L0, A0A2P6PE85, A0A2P6PI43, A0A2P6PJW3, A0A2P6Q4T7, A0A2P6Q5C6, A0A2P6Q641, A0A2P6Q6F8, A0A2P6QES0, A0A2P6QGN6, A0A2P6QR99, A0A2P6RF70, A0A2P6RKB1, A0A2P6RPS5, A0A2P6RR88, A0A2P6RS78, A0A2P6RVF7, A0A2P6RX53, A0A2P6RX98, A0A2P6S2Y9, A0A2P6S9R7, A0A2P6SCS4, A0A2P6SID8, A0A2P6SJN5, A0A2P6SJU4, A0A2P6SNT4, A0A2P6SP24, A0A2P6SP32, A0A2P6SP41, A0A2P6SP47, A0A2P6SP57
Ion transport protein, and Regulation of anion channel activity: A0A2P6P1L0, A0A2P6PE85, A0A2P6PI43, A0A2P6Q4T7, A0A2P6Q5C6, A0A2P6Q641, A0A2P6Q6F8, A0A2P6QES0, A0A2P6QGN6, A0A2P6RKB1, A0A2P6RPS5, A0A2P6RVF7, A0A2P6S2Y9, A0A2P6S9R7, A0A2P6SJN5, A0A2P6SJU4, A0A2P6SNT4, A0A2P6SP24, A0A2P6SP32, A0A2P6SP41
Ion transport protein, and Regulation of anion channel activity: A0A2P6P1L0, A0A2P6PE85, A0A2P6PI43, A0A2P6Q4T7, A0A2P6Q5C6, A0A2P6Q641, A0A2P6QGN6, A0A2P6RKB1, A0A2P6RPS5, A0A2P6RVF7, A0A2P6S2Y9, A0A2P6SJN5, A0A2P6SNT4, A0A2P6SP32, A0A2P6SP41
Regulation of anion channel activity, and Ion transport protein: A0A2P6P1L0, A0A2P6PE85, A0A2P6PI43, A0A2P6Q4T7, A0A2P6Q5C6, A0A2P6Q641, A0A2P6RKB1, A0A2P6S2Y9, A0A2P6SJN5, A0A2P6SNT4
Mixed, incl. Regulation of anion channel activity, and MAP kinase kinase kinase activity: A0A2P6PE85, A0A2P6PI43, A0A2P6Q4T7, A0A2P6Q5C6, A0A2P6Q641
MADS MEF2-like, and Ion transport protein: A0A2P6PJW3, A0A2P6QR99, A0A2P6RX53, A0A2P6RX98, A0A2P6SCS4
Exostosin, GT47 domain, and PMR5 N terminal Domain: A0A2P6P4E3, A0A2P6P8I7, A0A2P6PGQ5, A0A2P6PKJ5, A0A2P6PS21, A0A2P6PSV7, A0A2P6PVG6, A0A2P6PW27, A0A2P6PXR5, A0A2P6Q005, A0A2P6Q053, A0A2P6Q129, A0A2P6Q9N7, A0A2P6Q9P0, A0A2P6QX67, A0A2P6QXV8, A0A2P6R2R2, A0A2P6R3N6, A0A2P6RBC7, A0A2P6RCM8, A0A2P6RFU6, A0A2P6RFY5, A0A2P6RIN1, A0A2P6RJQ4, A0A2P6RJS0, A0A2P6RPN1, A0A2P6RPS3, A0A2P6RT34, A0A2P6RUH3, A0A2P6RV13, A0A2P6RV30, A0A2P6RWW1, A0A2P6S177, A0A2P6S3E6, A0A2P6S6L5
Exostosin, GT47 domain, and PMR5 N terminal Domain: A0A2P6P8I7, A0A2P6PGQ5, A0A2P6PKJ5, A0A2P6PSV7, A0A2P6PVG6, A0A2P6PW27, A0A2P6PXR5, A0A2P6Q005, A0A2P6Q053, A0A2P6Q9N7, A0A2P6QX67, A0A2P6QXV8, A0A2P6RBC7, A0A2P6RFU6, A0A2P6RIN1, A0A2P6RJQ4, A0A2P6RJS0, A0A2P6RPS3, A0A2P6RT34, A0A2P6RUH3, A0A2P6RV13, A0A2P6RV30, A0A2P6S177, A0A2P6S3E6
Exostosin, GT47 domain, and PMR5 N terminal Domain: A0A2P6P8I7, A0A2P6PGQ5, A0A2P6PKJ5, A0A2P6PSV7, A0A2P6PVG6, A0A2P6PW27, A0A2P6Q005, A0A2P6Q9N7, A0A2P6QX67, A0A2P6RIN1, A0A2P6RJQ4, A0A2P6RJS0, A0A2P6RPS3, A0A2P6RT34, A0A2P6RUH3, A0A2P6RV13, A0A2P6RV30, A0A2P6S177
PMR5 N terminal Domain, and Exostosin, GT47 domain: A0A2P6PSV7, A0A2P6PVG6, A0A2P6PW27, A0A2P6Q005, A0A2P6QX67, A0A2P6RJS0
PMR5 N terminal Domain, and Exostosin, GT47 domain: A0A2P6PGQ5, A0A2P6PKJ5, A0A2P6Q9N7, A0A2P6RT34, A0A2P6RV13, A0A2P6RV30
Mixed, incl. Basic leucine zipper 8/43, and Xyloglucan fucosyltransferase: A0A2P6Q129, A0A2P6Q9P0, A0A2P6R2R2, A0A2P6RCM8, A0A2P6RFY5
Mixed, incl. rRNA (uridine-N3-)-methyltransferase activity, and Zinc finger, RanBP2-type superfamily: A0A2P6P1T0, A0A2P6P7D7, A0A2P6PBF0, A0A2P6PD23, A0A2P6PRM4, A0A2P6PRP3, A0A2P6PSD1, A0A2P6PTA1, A0A2P6PUB6, A0A2P6PUJ0, A0A2P6PXW2, A0A2P6PXX8, A0A2P6PZQ3, A0A2P6Q089, A0A2P6Q1V9, A0A2P6Q561, A0A2P6Q584, A0A2P6Q592, A0A2P6Q6X2, A0A2P6Q8A3, A0A2P6Q8B1, A0A2P6Q8B4, A0A2P6Q8B6, A0A2P6Q8B9, A0A2P6Q8C2, A0A2P6Q8C8, A0A2P6QG15, A0A2P6QH42, A0A2P6QHG7, A0A2P6QHY0, A0A2P6QK21, A0A2P6QKD9, A0A2P6QLE7, A0A2P6QTZ9, A0A2P6QY97, A0A2P6QZZ7, A0A2P6R0D7, A0A2P6R807, A0A2P6REJ9, A0A2P6RFF1, A0A2P6RI61, A0A2P6RI86, A0A2P6RIX8, A0A2P6RIY7, A0A2P6RJN2, A0A2P6RLX9, A0A2P6RQZ3, A0A2P6RWD4, A0A2P6RXY1, A0A2P6RZH3, A0A2P6RZY1, A0A2P6S167, A0A2P6S6I4, A0A2P6SB03, A0A2P6SKY2
Mixed, incl. 25S rRNA (uridine-N(3))-methyltransferase BMT5-like, and Triose-phosphate Transporter family: A0A2P6P1T0, A0A2P6P7D7, A0A2P6PRM4, A0A2P6PRP3, A0A2P6PXW2, A0A2P6PZQ3, A0A2P6Q089, A0A2P6Q1V9, A0A2P6Q584, A0A2P6Q592, A0A2P6Q8A3, A0A2P6Q8B1, A0A2P6Q8B4, A0A2P6Q8B6, A0A2P6Q8B9, A0A2P6Q8C2, A0A2P6Q8C8, A0A2P6QH42, A0A2P6QHG7, A0A2P6QHY0, A0A2P6QLE7, A0A2P6QY97, A0A2P6REJ9, A0A2P6RFF1, A0A2P6RI61, A0A2P6RI86, A0A2P6RIX8, A0A2P6RLX9, A0A2P6RQZ3, A0A2P6S167, A0A2P6SKY2
Mixed, incl. 25S rRNA (uridine-N(3))-methyltransferase BMT5-like, and Carbonic anhydrase, alpha-class: A0A2P6P1T0, A0A2P6P7D7, A0A2P6PRM4, A0A2P6PRP3, A0A2P6PZQ3, A0A2P6Q089, A0A2P6Q584, A0A2P6Q592, A0A2P6Q8A3, A0A2P6Q8B1, A0A2P6Q8B4, A0A2P6Q8B6, A0A2P6Q8B9, A0A2P6Q8C2, A0A2P6Q8C8, A0A2P6QH42, A0A2P6QLE7, A0A2P6QY97, A0A2P6REJ9, A0A2P6RFF1, A0A2P6RLX9, A0A2P6RQZ3, A0A2P6S167
25S rRNA (uridine-N(3))-methyltransferase BMT5-like, and AWPM-19-like: A0A2P6PZQ3, A0A2P6Q584, A0A2P6Q592, A0A2P6Q8A3, A0A2P6Q8B1, A0A2P6Q8B4, A0A2P6Q8B6, A0A2P6Q8B9, A0A2P6Q8C2, A0A2P6RFF1
Mixed, incl. AWPM-19-like, and Coenzyme Q-binding protein COQ10, START domain: A0A2P6PZQ3, A0A2P6Q584, A0A2P6Q592, A0A2P6Q8C2, A0A2P6RFF1
